5-phospho-alpha-D-ribose 1-diphosphate biosynthesis in Dichotomicrobium thermohalophilum

Class: Metabolic intermediate biosynthesis. Proteins placed by automatic annotation (unreviewed entries).

Sub-pathway: 5-phospho-alpha-D-ribose 1-diphosphate from D-ribose 5-phosphate (route I)
Step 1 of 1: ribose-phosphate diphosphokinase (EC 2.7.6.1). Genes: prs (BXY53_0205, A0A397Q1W1)
  D-ribose 5-phosphate + ATP = 5-phospho-alpha-D-ribose 1-diphosphate + AMP + H(+) [RHEA:15609]

Sub-pathway: 5-phospho-alpha-D-ribose 1-diphosphate from D-ribose 5-phosphate (route II)
Step 3 of 3: ribose 1,5-bisphosphate phosphokinase (EC 2.7.4.23). Genes: phnN (BXY53_2178, A0A397PDP1)
  alpha-D-ribose 1,5-bisphosphate + ATP = 5-phospho-alpha-D-ribose 1-diphosphate + ADP [RHEA:20109]
